Archaeosine-tRNA biosynthesis in Pyrodictium delaneyi

Class: tRNA modification. Proteins placed by automatic annotation (unreviewed entries).

Member: tRNA-guanine(15) transglycosylase (EC 2.4.2.48). Genes: tgtA (Pdsh_02975, A0A0P0N1J1)
  guanosine(15) in tRNA + 7-cyano-7-carbaguanine = 7-cyano-7-carbaguanosine(15) in tRNA + guanine [RHEA:43164]
